Minicystis-rosea (paromita98/RECONSTRUCTION-OF-GENOME-SCALE-METABOLIC-MODEL): benzoate degradation I (aerobic)
Organism: Minicystis rosea
13 reactions.

1. benzoate 1,2-dioxygenase (rxn03897_c0), EC 1.14.12.10
   H+ + O2 + NADH + Benzoate → NAD + cis-1,2-dihydroxybenzoate  (cytosol)

2. (1R,6S)-1,6-dihydroxycyclohexa-2,4-diene-1-carboxylate:NAD+ oxidoreductase (decarboxylating) (rxn00584_c0), EC 1.3.1.25, 1.3.1.55
   NAD + cis-1,2-dihydroxybenzoate → CO2 + NADH + Catechol  (cytosol)

3. rxn03898 (rxn03898_c0), EC 1.14.12.10
   H+ + O2 + NADPH + Benzoate → NADP + cis-1,2-dihydroxybenzoate  (cytosol)

4. benzoate,NADH:oxygen oxidoreductase (1,2-hydroxylating) (rxn04969_c0), EC 1.14.12.10
   H+ + O2 + NADH + Benzoate → NAD + 1,2-Dihydroxycyclohexa-3,5-diene-1-carboxylate  (cytosol)

5. 1,6-dihydroxycyclohexa-2,4-diene-1-carboxylate:NAD+ oxidoreductase (rxn00591_c0), EC 1.3.1.25, 1.3.1.55
   NAD + 1,2-Dihydroxycyclohexa-3,5-diene-1-carboxylate → CO2 + NADH + Catechol  (cytosol)

6. 2-fluorobenzoate,NADH:oxygen oxidoreductase (1,2-hydroxylating) (rxn07889_c0), EC 1.14.12.10
   H+ + O2 + NADH + 2-Fluorobenzoate → NAD + 2-Fluorocyclohexadiene-cis,cis-1,2-diol-1-carboxylate  (cytosol)

7. 2-fluorobenzoate,NADH:oxygen oxidoreductase (1,2-hydroxylating) (rxn07890_c0), EC 1.14.12.10
   H+ + O2 + NADH + 2-Fluorobenzoate → NAD + 6-Fluorocyclohexadiene-cis,cis-1,2-diol-1-carboxylate  (cytosol)

8. 3-fluorobenzoate,NADH:oxygen oxidoreductase (1,2-hydroxylating) (rxn07896_c0), EC 1.14.12.10
   H+ + O2 + NADH + 3-Fluorobenzoate → NAD + 3-Fluorocyclohexadiene-cis,cis-1,2-diol-1-carboxylate  (cytosol)

9. 3-fluorocyclohexadiene-cis,cis-1,2-diol-1-carboxylate:NAD+oxidoreductase (decarboxylating) (rxn07899_c0), EC 1.3.1.25, 1.3.1.55
   NAD + 3-Fluorocyclohexadiene-cis,cis-1,2-diol-1-carboxylate ⇌ CO2 + NADH + 3-Fluorocatechol  (cytosol)

10. 3-fluorobenzoate,NADH:oxygen oxidoreductase (1,2-hydroxylating) (rxn07897_c0), EC 1.14.12.10
   H+ + O2 + NADH + 3-Fluorobenzoate → NAD + 5-Fluorocyclohexadiene-cis,cis-1,2-diol-1-carboxylate  (cytosol)

11. 5-Fluorocyclohexadiene-cis,cis-1,2-diol-1-carboxylate:NAD+oxidoreductase (decarboxylating) (rxn07900_c0), EC 1.3.1.25, 1.3.1.55
   NAD + 5-Fluorocyclohexadiene-cis,cis-1,2-diol-1-carboxylate ⇌ CO2 + NADH + 4-Fluorocatechol  (cytosol)

12. 4-fluorocyclohexadiene-cis,cis-1,2-diol-1-carboxylate:NAD+oxidoreductase (decarboxylating) (rxn07901_c0), EC 1.3.1.25, 1.3.1.55
   NAD + 4-Fluorocyclohexadiene-cis,cis-1,2-diol-1-carboxylate ⇌ CO2 + NADH + 4-Fluorocatechol  (cytosol)

13. 4-fluorobenzoate,NADH:oxygen oxidoreductase (1,2-hydroxylating) (rxn07898_c0), EC 1.14.12.10
   H+ + O2 + NADH + 4-Fluorobenzoate → NAD + 4-Fluorocyclohexadiene-cis,cis-1,2-diol-1-carboxylate  (cytosol)